GMP biosynthesis in Leuconostoc citreum KM20

Class: Purine metabolism. Proteins placed by automatic annotation (unreviewed entries).

Sub-pathway: GMP from XMP (L-Gln route)
Step 1 of 1: GMP synthase (glutamine-hydrolyzing) (EC 6.3.5.2). Genes: guaA (LCK_00589, B1MY20)
  XMP + L-glutamine + ATP + H2O = GMP + L-glutamate + AMP + diphosphate + 2 H(+) [RHEA:11680]
